2'-deoxymugineic acid phytosiderophore biosynthesis

Organism: Dioscorea rotundata
Source: DrotundataCyc enzyme list, placed on PMN pathways by enzyme name (computationally predicted pathway/genome database)

Identifier: PWY-5912
Synonyms: DMA biosynthesis; Fe acquisition; iron acquisition; strategy II Fe-acquisition
Pathway class: Siderophore and Metallophore Biosynthesis
Linked pathways: 2'-deoxymugineate -> iron reduction and absorption -> Fe(III)-phytosiderophore transport -> hydroxylated mugineic acid phytosiderophore biosynthesis
Expected taxonomic range: Poaceae
Expected taxonomic range: Poaceae
References: PMID 16926158, 18034312, 15781441, 17951455, 11346963

Summary (from the reference record of this pathway):
Higher plants display different mechanisms of iron absorption the dicots and non-grass monocots extrude both protons and reducing substances from the roots and increase ferric reductases activity in the root plasma membrane in response to Fe deficiency referred to as Strategy I or iron reduction and absorption. The graminaceous monocots or Strategy II plants solubilize Fe by secreting phytosiderophores or mugineate's as seen in Fe(III)-phytosiderophore transport. The uptake is said to be facilitated by a putative transporter for the phytosiderophore-ferric Fe(III)-PS complex without a reduction process. The secreted mugineate's solubilize Fe3+ in the rhizosphere and is reabsorbed as Fe(III)-MA complex into the root plasma membrane [PMID 15781441]. Among the grasses rice is the least efficient in Fe uptake and is prone to Fe deficiency. A mutant isolated with a defective nicotianamine transferase 1 NAAT enzyme exhibited higher Fe accumulation, it is shown that the interruption of MA biosynthesis increases the plant's potential to trigger latent Fe-accumulation systems in rice [PMID 17951455]. NAS and NAATactivities have to increase for a corresponding increase in the secretion of MA's in Fe-deficient plants. Metabolic engineering of these enzymes in Fe-deficient crops is a desired goal in agricultural biotechnology. Hordeum vulgare is resistant to Fe deficiency and most of the genes and corresponding enzymes of mugineate biosynthetic pathway have been isolated and characterized [PMID 11346963]. All these enzymes are expressed in roots of Fe-deficient plants.

Reactions in order:
1. ATP + L-methionine + H2O => S-adenosyl-L-methionine + phosphate + diphosphate (EC 2.5.1.6; S-ADENMETSYN-RXN)
   enzyme: methionine adenosyltransferase, encoded by DRNTG_09504, DRNTG_10518, DRNTG_24021, DRNTG_08303, DRNTG_08304
2. S-adenosyl-L-methionine => 3 H+ + L-nicotianamine + 3 S-methyl-5'-thioadenosine (EC 2.5.1.43; 2.5.1.43-RXN)
   no enzyme is linked to this step in the database
3. L-nicotianamine + 2-oxoglutarate <=> L-glutamate + 3''-deamino-3''-oxonicotianamine (EC 2.6.1.80; 2.6.1.80-RXN)
   no enzyme is linked to this step in the database
4. 3''-deamino-3''-oxonicotianamine + NAD(P)H + H+ => 2'-deoxymugineate + NAD(P)+ (EC 1.1.1.285; 1.1.1.285-RXN)
   no enzyme is linked to this step in the database

Genes (5): DRNTG_09504, DRNTG_10518, DRNTG_24021, DRNTG_08303, DRNTG_08304
